Riboflavin biosynthesis in Nesterenkonia sandarakina

Class: Cofactor biosynthesis. Proteins placed by automatic annotation (unreviewed entries).

Sub-pathway: 2-hydroxy-3-oxobutyl phosphate from D-ribulose 5-phosphate
Step 1 of 1: 3,4-dihydroxy-2-butanone-4-phosphate synthase (EC 4.1.99.12); GTP cyclohydrolase II (EC 3.5.4.25). Genes: ribA (BCL67_111101, A0A2T0YHQ4), ribA (HNR11_001865, A0A7Z0J3U0)
  D-ribulose 5-phosphate = (2S)-2-hydroxy-3-oxobutyl phosphate + formate + H(+) [RHEA:18457]
  GTP + 4 H2O = 2,5-diamino-6-hydroxy-4-(5-phosphoribosylamino)-pyrimidine + formate + 2 phosphate + 3 H(+) [RHEA:23704]

Sub-pathway: 5-amino-6-(D-ribitylamino)uracil from GTP
Step 2 of 4: diaminohydroxyphosphoribosylaminopyrimidine deaminase (EC 3.5.4.26); 5-amino-6-(5-phosphoribosylamino)uracil reductase (EC 1.1.1.193). Genes: BCL67_111100 (A0A2T0YHR0), HNR11_001864 (A0A7Z0J3I1)
  2,5-diamino-6-hydroxy-4-(5-phosphoribosylamino)-pyrimidine + H2O + H(+) = 5-amino-6-(5-phospho-D-ribosylamino)uracil + NH4(+) [RHEA:21868]
  5-amino-6-(5-phospho-D-ribitylamino)uracil + NADP(+) = 5-amino-6-(5-phospho-D-ribosylamino)uracil + NADPH + H(+) [RHEA:17845]

Sub-pathway: riboflavin from 2-hydroxy-3-oxobutyl phosphate and 5-amino-6-(D-ribitylamino)uracil
Step 1 of 2: 6,7-dimethyl-8-ribityllumazine synthase (EC 2.5.1.78). Genes: ribH (BCL67_111102, A0A2T0YHT2), ribH (HNR11_001866, A0A7Z0J3G4)
  (2S)-2-hydroxy-3-oxobutyl phosphate + 5-amino-6-(D-ribitylamino)uracil = 6,7-dimethyl-8-(1-D-ribityl)lumazine + phosphate + 2 H2O + H(+) [RHEA:26152]
